Glutathione metabolism in Streptomyces carminius

Class: Sulfur metabolism. Proteins placed by automatic annotation (unreviewed entries).

Member: glutathione gamma-glutamate hydrolase (EC 3.4.19.13); gamma-glutamyltransferase (EC 2.3.2.2). Genes: ggt (CUT44_03550, A0A2M8M5Y0)
  glutathione + H2O = L-cysteinylglycine + L-glutamate [RHEA:28807]
  an S-substituted glutathione + H2O = an S-substituted L-cysteinylglycine + L-glutamate [RHEA:59468]
  an N-terminal (5-L-glutamyl)-[peptide] + an alpha-amino acid = 5-L-glutamyl amino acid + an N-terminal L-alpha-aminoacyl-[peptide] [RHEA:23904]
